S-adenosyl-L-methionine biosynthesis in Spiroplasma apis B31

Class: Amino-acid biosynthesis. Proteins placed by automatic annotation (unreviewed entries).

Sub-pathway: S-adenosyl-L-methionine from L-methionine
Step 1 of 1: methionine adenosyltransferase (EC 2.5.1.6). Genes: metK (SAPIS_v1c01530, V5RHK1)
  L-methionine + ATP + H2O = S-adenosyl-L-methionine + phosphate + diphosphate [RHEA:21080]
